# Protein biosynthesis > ribosome biogenesis > large ribosomal subunit (LSU) > LSU proteome > component RPL4

Organism: Erigeron canadensis
Source: MapMan bin assignment (PLAZA 5.0)

Genes assigned to this bin (3):
- ECA238G3833
- ECA238G0829
- ECA232G4581

Identifier: 17.1.2.1.2
Parent bin: Protein biosynthesis > ribosome biogenesis > large ribosomal subunit (LSU) > LSU proteome
